Type II secretion/Type IV pili in Gilliamella apicola wkB1

Genome GCF_000599985.1 (Gammaproteobacteria); 10 of 27 orthologous groups present.

- GspE, Type II secretion system/type IV pilus assembly ATPase GspE/PulE/PilB (COG2804): GAPWK_RS05090 (WP_025315191.1, 369 aa)
- GspF, Type II secretion system/type IV pilus membrane platform protein GspF/PulF/PilC (COG1459): GAPWK_RS05095 (WP_025315192.1, 391 aa)
- GspM, Type II secretion system/type IV pilus alignment protein GspM/PulM/PilN (COG3166): GAPWK_RS03565 (WP_025314914.1, 317 aa)
- GspO, Type II secretion system/type IV prepilin peptidase GspO/PulO/PilD (COG1989): GAPWK_RS05100 (WP_158413575.1, 251 aa)
- ComE, Type II secretion system/DNA uptake membrane channel ComE/HofQ (COG4796): GAPWK_RS03580 (WP_051516225.1, 447 aa)
- PulJ, Type II secretion system protein PulJ/XcpW (COG4795): GAPWK_RS09865 (WP_025316070.1, 192 aa)
- PilA, Type IV pilus major pilin PilA (COG4969): GAPWK_RS05085 (WP_025315190.1, 143 aa)
- PilF, Type IV pilus assembly pilotin PilF, contains TPR repeats (COG3063): GAPWK_RS13640 (WP_025316772.1, 206 aa)
- PilT, Type IV pilus retraction ATPase PilT/PilU (COG2805): GAPWK_RS04740 (WP_051516233.1, 314 aa)
- PilV, Type IV pilus minor pilin/pseudopilin PilV (COG4967): GAPWK_RS09875 (WP_025316072.1, 107 aa)
Not found in this genome: EpsS (COG6003), FimT (COG4970), GspC (COG3031), GspD (COG1450), GspL (COG4972), GspN (COG6001), GspO (COG2165), GspS (COG6002), PilO (COG3167), FimV (COG3170), PilE (COG4968), PilJ (COG6004), PilW (COG4966), PilX (COG4726), PilY1 (COG3419), PilX2 (COG6006), PilY2 (COG6005)
